# Photosynthesis > photophosphorylation > photosystem II > assembly > thioredoxin (TRX-M)

Organism: Arabidopsis thaliana
Source: MapMan bin assignment (PLAZA 5.0)

Genes assigned to this bin (4):
- ATHM2 (Thioredoxin superfamily protein)
- ATHM3 (Thioredoxin superfamily protein)
- THM1 (thioredoxin M-type 1)
- TRX-M4 (thioredoxin M-type 4)

Identifier: 1.1.1.3.22
Parent bin: Photosynthesis > photophosphorylation > photosystem II > assembly
